Glycerophospholipid metabolism in Bowdeniella nasicola

Class: Membrane lipid metabolism. Proteins placed by automatic annotation (unreviewed entries).

Member: glycerol-3-phosphate dehydrogenase [NAD(P)(+)] (EC 1.1.1.94); glycerol-3-phosphate dehydrogenase (NAD(+)) (EC 1.1.1.8). Genes: gpsA (SAMN02910418_01852, A0A1H4C377), gpsA (BSZ39_02895, A0A1Q5Q495)
  sn-glycerol 3-phosphate + NAD(+) = dihydroxyacetone phosphate + NADH + H(+) [RHEA:11092]
  sn-glycerol 3-phosphate + NADP(+) = dihydroxyacetone phosphate + NADPH + H(+) [RHEA:11096]
